Protein lipoylation via endogenous pathway in Alcaligenes pakistanensis

Class: Protein modification. Proteins placed by automatic annotation (unreviewed entries).

Sub-pathway: protein N(6)-(lipoyl)lysine from octanoyl-[acyl-carrier-protein]
Step 1 of 2: lipoyl(octanoyl) transferase (EC 2.3.1.181). Genes: lipB (GCM10010096_34200, A0A8H9M932)
  octanoyl-[ACP] + L-lysyl-[protein] = N(6)-octanoyl-L-lysyl-[protein] + holo-[ACP] + H(+) [RHEA:17665]
Step 2 of 2: lipoyl synthase (EC 2.8.1.8). Genes: lipA (GCM10010096_34260, A0A8H9IKD3)
  [[Fe-S] cluster scaffold protein carrying a second [4Fe-4S](2+) cluster] + N(6)-octanoyl-L-lysyl-[protein] + 2 oxidized [2Fe-2S]-[ferredoxin] + 2 S-adenosyl-L-methionine + 4 H(+) = [[Fe-S] cluster scaffold protein] + N(6)-[(R)-dihydrolipoyl]-L-lysyl-[protein] + 4 Fe(3+) + 2 hydrogen sulfide + 2 5'-deoxyadenosine + 2 L-methionine + 2 reduced [2Fe-2S]-[ferredoxin] [RHEA:16585]
